A KEGG organism pathway
Organism: Bacteroides stercoris (Prokaryotes > Bacteria > Bacteroidota > Bacteroides)
Projected from a reference pathway through KEGG orthologs, so not all of it need apply to this organism.

Genes:
* K6V31_03150: aminotransferase class I/II-fold pyridoxal phosphate-dependent enzyme [K00654; EC 2.3.1.50]
* K6V31_01570: C1 family peptidase [K01372; EC 3.4.22.40]
* hutH (K6V31_09185): histidine ammonia-lyase [K01745; EC 4.3.1.3]

The pathway described above: Cornified envelope formation - Bacteroides stercoris
KEGG pathway bste04382
Class: Organismal Systems > Development and regeneration
